# RNA biosynthesis > transcriptional regulation > NF-Y transcription factor complex

Organism: Chenopodium quinoa
Source: MapMan bin assignment (MapMan store resource 546)

RNA biosynthesis > transcriptional regulation > NF-Y transcription factor complex > component NF-YA (11):
aur62029002-ra, aur62000125-ra, aur62023070-ra, aur62009868-ra, aur62034487-ra, aur62034165-ra, aur62024413-ra, aur62019306-ra, aur62001502-ra, aur62025174-ra, aur62009388-ra

RNA biosynthesis > transcriptional regulation > NF-Y transcription factor complex > component NF-YB (22):
aur62017094-ra, aur62004422-ra, aur62012847-ra, aur62012833-ra, aur62005168-ra, aur62036460-ra, aur62026373-ra, aur62034734-ra, aur62041943-ra, aur62021825-ra, aur62043264-ra, aur62044128-ra, aur62017107-ra, aur62042610-ra, aur62034044-ra, aur62000800-ra, aur62034735-ra, aur62036449-ra, aur62022628-ra, aur62021813-ra, aur62033188-ra, aur62044671-ra

RNA biosynthesis > transcriptional regulation > NF-Y transcription factor complex > component NF-YC (6):
aur62000893-ra, aur62005080-ra, aur62029605-ra, aur62034836-ra, aur62038058-ra, aur62038184-ra

Identifier: 15.5.49
Parent bin: RNA biosynthesis > transcriptional regulation
Child terms with annotated genes: RNA biosynthesis > transcriptional regulation > NF-Y transcription factor complex > component NF-YA (11); RNA biosynthesis > transcriptional regulation > NF-Y transcription factor complex > component NF-YB (22); RNA biosynthesis > transcriptional regulation > NF-Y transcription factor complex > component NF-YC (6)
